Histidine metabolism - Dermatophagoides pteronyssinus (European house dust mite)
KEGG pathway dpte00340
Organism: Dermatophagoides pteronyssinus (European house dust mite) (Eukaryotes > Animals > other Arthropods > Chelicerates)
Derived from the reference map by orthology, which does not show that the pathway is active here.
Class: Metabolism > Amino acid metabolism

Histidine degradation, histidine => N-formiminoglutamate => glutamate (module M00045, complete in this genome)
1) L-Histidine => Urocanate. L-Histidine <=> Urocanate + Ammonia (R01168, EC 4.3.1.3). Catalysed by histidine ammonia-lyase: 113794717.
2) Urocanate => 4-Imidazolone-5-propanoate. 4-Imidazolone-5-propanoate <=> Urocanate + H2O (R02914, EC 4.2.1.49). Catalysed by urocanate hydratase: 113792643.
3) 4-Imidazolone-5-propanoate => N-Formimino-L-glutamate. 4-Imidazolone-5-propanoate + H2O <=> N-Formimino-L-glutamate (R02288, EC 3.5.2.7). Catalysed by imidazolonepropionase: 113792509.
4) N-Formimino-L-glutamate => N-Formyl-L-glutamate. Reaction R02286. No gene is listed for this step.
5) N-Formyl-L-glutamate => L-Glutamate. Reaction R00525. No gene is listed for this step.
Alternative to steps 4-5: N-Formimino-L-glutamate <=> L-Glutamate. 5-Formiminotetrahydrofolate + L-Glutamate <=> Tetrahydrofolate + N-Formimino-L-glutamate (R02287, EC 2.1.2.5). Catalysed by glutamate formiminotransferase / formiminotetrahydrofolate cyclodeaminase: 113792107.

Further reactions
Imidazole-4-acetaldehyde => Imidazole-4-acetate. Imidazole-4-acetaldehyde + NAD+ + H2O <=> Imidazole-4-acetate + NADH + H+ (R04065, EC 1.2.1.3). Catalysed by aldehyde dehydrogenase (NAD+): 113789421, 113793411, 113796096; aldehyde dehydrogenase family 7 member A1: Aldh7A1 (113798509).
Carnosine => L-Histidine. Carnosine + H2O <=> beta-Alanine + L-Histidine (R01166, EC 3.4.13.18). Catalysed by cytosolic nonspecific dipeptidase: Cndp2 (113795765), 113797587.
L-Histidine => Histamine. L-Histidine <=> Histamine + CO2 (R01167, EC 4.1.1.22). Catalysed by histidine decarboxylase: Hdc (113795525).
N-Methylhistamine => Methylimidazole acetaldehyde. N-Methylhistamine + H2O + Oxygen <=> Methylimidazole acetaldehyde + Ammonia + Hydrogen peroxide (R04674, EC 1.4.3.4). Catalysed by monoamine oxidase: 113788975, 113788976.
Methylimidazole acetaldehyde => Methylimidazoleacetic acid. Methylimidazole acetaldehyde + NAD+ + H2O <=> Methylimidazoleacetic acid + NADH + H+ (R04996, EC 1.2.1.5). Catalysed by aldehyde dehydrogenase (NAD(P)+): 113791015, 113799854.
Carnosine => beta-Alanyl-N(pi)-methyl-L-histidine. S-Adenosyl-L-methionine + Carnosine <=> S-Adenosyl-L-homocysteine + beta-Alanyl-N(pi)-methyl-L-histidine (R02144, EC 2.1.1.22). Catalysed by carnosine N-methyltransferase: 113790346, 113792326.

Modules complete in this genome
Histidine degradation, histidine => N-formiminoglutamate => glutamate (M00045)
